Glyoxylate cycle in Alcanivorax profundi

Class: Carbohydrate metabolism. Proteins placed by automatic annotation (unreviewed entries).

Sub-pathway: (S)-malate from isocitrate
Step 2 of 2: malate synthase (EC 2.3.3.9). Genes: glcB (D4A39_03530, A0A418Y340)
  glyoxylate + acetyl-CoA + H2O = (S)-malate + CoA + H(+) [RHEA:18181]
